urate conversion to allantoin I

Organism: Kalanchoe fedtschenkoi
Source: KfedtschenkoiCyc enzyme list, placed on PMN pathways by enzyme name (computationally predicted pathway/genome database)

Reactions in order:
1. urate + dioxygen + H2O => (S)-5-hydroxyisourate + hydrogen peroxide (EC 1.7.3.3; URATE-OXIDASE-RXN)
   enzyme: urate hydroxylase, encoded by Kaladp0039s0766
2. (S)-5-hydroxyisourate + H2O => (S)-2-oxo-4-hydroxy-4-carboxy-5-ureidoimidazoline + H+ (EC 3.5.2.17; 3.5.2.17-RXN)
   enzyme: 5-hydroxyisourate hydrolase, encoded by Kaladp0037s0447, Kaladp0037s0478
3. H+ + (S)-2-oxo-4-hydroxy-4-carboxy-5-ureidoimidazoline => (S)-(+)-allantoin + CO2 (EC 4.1.1.97; RXN-6201)
   enzyme: 5-hydroxy-2-oxo-4-ureido-2,5-dihydro-1H imidazole-5-carboxylate decarboxylase, encoded by Kaladp0037s0447, Kaladp0037s0478

Genes (3): Kaladp0039s0766, Kaladp0037s0447, Kaladp0037s0478

Identifier: PWY-5691
Pathway class: Urate Degradation
Linked pathways: (S)-(+)-allantoin -> Allantoin Degradation
Evidence in the reference record: computational, experimental
References: PMID 1998721

Summary (from the reference record of this pathway):
The purine degradation pathway plays an important role in nitrogen metabolism in most organisms. The final product of de novo purine biosynthesis, IMP, is degraded through sequential enzymatic steps into urate, which contains a high level of nitrogen [PMID 11891236] (see purine nucleotides degradation I (plants)). In most organisms, including some bacteria, plants, and certain animals, urate is metabolized via a common pathway, producing the stereospecific form (S)-(+)-allantoin as the final product [PMID 16317038]. Some organisms that are not able to degrade urate include humans, apes, birds and reptiles [PMID 16462750]. It has previously been thought that allantoin is formed from urate in a single step, catalyzed by sepiapterin reductase. However, it is now established that the process involves three different enzymes [PMID 16462750]. In the first step of the pathway factor-independent urate hydroxylase catalyzes the conversion of urate to 5-hydroxyisourate. 5-hydroxyisourate is relatively unstable, and indeed decomposes in vitro to yield allantoin. However, this spontaneous reaction is unlikely to be physiologically relevant, because spontaneous decomposition yields racemic allantoin, while organisms contain mostly the (S)-(+)-allantoin enantiomer. An enzyme that catalyzes the hydrolysis of the N1-C6 bond of 5-hydroxyisourate, forming 2-oxo-4-hydroxy-4-carboxy-5-ureidoimidazoline, has been discovered and isolated from Glycine max [PMID 10567345]. An enzyme that catalyzes the decarboxylation of 2-oxo-4-hydroxy-4-carboxy-5-ureidoimidazoline to (S)-(+)-allantoin was first discovered in mouse [PMID 16462750] and later purified from Arabidopsis thaliana col[PMID 20167108, 20511299] and Bacillus subtilis [PMID 17567580]. This pathway is part of various metaboilc processes, including both degradative pathways, such as the degradation of purines to glyoxylate and urea or ammonia, and biosynthetic pathways, such as the plant biosynthesis of ureides, which is part of the mechanism used by tropical legumes to trasport the nitrogen fixed by their bacterial symbionts in the root nodules to the rest of the plant (see ureide biosynthesis).
